D-ribose degradation in Agrococcus casei LMG 22410

Class: Carbohydrate metabolism. Proteins placed by automatic annotation (unreviewed entries).

Sub-pathway: D-ribose 5-phosphate from beta-D-ribopyranose
Step 2 of 2: ribokinase (EC 2.7.1.15). Genes: rbsK (CZ674_02225, A0A1R4F204)
  D-ribose + ATP = D-ribose 5-phosphate + ADP + H(+) [RHEA:13697]
